Organism: Halanaeroarchaeum sulfurireducens. Proteins placed by automatic annotation (unreviewed entries).

Sub-pathway: S-adenosyl-L-methionine from L-methionine
Step 1 of 1: methionine adenosyltransferase (EC 2.5.1.6). Genes: mat (HLASF_1586, A0A0F7PEN8)
  L-methionine + ATP + H2O = S-adenosyl-L-methionine + phosphate + diphosphate [RHEA:21080]

Pathway: S-adenosyl-L-methionine biosynthesis (amino-acid biosynthesis) in Halanaeroarchaeum sulfurireducens.
